Peptidyl-diphthamide biosynthesis in Kazachstania africana CBS 2517

Class: Protein modification. Proteins placed by automatic annotation (unreviewed entries).

Member: 2-(3-amino-3-carboxypropyl)histidine synthase (EC 2.5.1.108). Genes: KAFR0H03400 (KAFR_0H03400, H2AYH3)
  L-histidyl-[translation elongation factor 2] + S-adenosyl-L-methionine = 2-[(3S)-amino-3-carboxypropyl]-L-histidyl-[translation elongation factor 2] + S-methyl-5'-thioadenosine + H(+) [RHEA:36783]
Member: diphthine methyl ester synthase (EC 2.1.1.314). Genes: KAFR0I02070 (KAFR_0I02070, H2B037)
  2-[(3S)-amino-3-carboxypropyl]-L-histidyl-[translation elongation factor 2] + 4 S-adenosyl-L-methionine = diphthine methyl ester-[translation elongation factor 2] + 4 S-adenosyl-L-homocysteine + 3 H(+) [RHEA:42652]
Member. Genes: KAFR0L01770 (KAFR_0L01770, H2B2D7)
  2 [3Fe-4S](0)-[protein] + 2 Fe(2+)-[Dph3] + NADH = 2 [4Fe-4S](1+)-[protein] + 2 [Dph3] + NAD(+) + H(+) [RHEA:71239]
  [3Fe-4S](1+)-[protein] + Fe(2+)-[Dph3] = [3Fe-4S](0)-[protein] + Fe(3+)-[Dph3] [RHEA:71235]
Other members. Genes: KAFR0G00910 (KAFR_0G00910, H2AXM4), KAFR0I00580 (KAFR_0I00580, H2AZN9)
